Heme O biosynthesis in Cocleimonas flava

Class: Porphyrin-containing compound metabolism. Proteins placed by automatic annotation (unreviewed entries).

Sub-pathway: heme O from protoheme
Step 1 of 1: heme o synthase (EC 2.5.1.141). Genes: cyoE (EV695_2443, A0A4R1ESF9)
  heme b + (2E,6E)-farnesyl diphosphate + H2O = Fe(II)-heme o + diphosphate [RHEA:28070]
